One subsystem of EMBL GEMs Pseudomonas saudimassiliensis, a genome-scale metabolic model of Pseudomonas saudimassiliensis: 3 reactions and 1 gene.
The model file names no subsystems; reactions are grouped by the subsystem or pathway that their identifiers have in BiGG, VMH, KEGG or MetaCyc, so a group may be only a fragment of its pathway.

- H2O + Nicotinamide adenine dinucleotide + 2-Hydroxy-5-carboxymethylmuconate-Semialdehyde -> 2 H+ + Nicotinamide adenine dinucleotide - reduced + 5-Carboxymethyl-2-hydroxymuconate in the cytosol. 4 carboxy 2 hydroxymuconate 6 semialdehyde dehydrogenase (EC 1.2.1.60), no gene assigned.
- 2-Hydroxyhepta-2-4-dienedioate <-> 2-Oxohept-3-ene-1,7-dioate in the cytosol. 2-hydroxyhepta-2,4-diene-1,7-dioate isomerase, encoded by WP_044498719.1.
- H2O + 2-Oxohept-3-ene-1,7-dioate -> 2,4-Dihydroxyhept-2-enedioate in the cytosol. 2-oxo-hept-3-ene-1,7-dioate hydratase (EC 4.2.1.-), no gene assigned.

Subsystem: Tyrosine metabolism